Nutrient uptake > transition metal homeostasis > transport > zinc cation transporter (Zn-CDF)
Solanum lycopersicum, MapMan bin assignment (MapMan store resource 539)

Identifier: 25.4.4.6
Parent bin: Nutrient uptake > transition metal homeostasis > transport

Genes assigned to this bin (4):
- Solyc02g067620
- Solyc06g076440
- Solyc07g007060
- LOC101268361 (metal tolerance protein C2)
